Pathway: Terpenoid backbone biosynthesis - Pasteurella dagmatis
KEGG pathway pdag00900
Organism: Pasteurella dagmatis (Prokaryotes > Bacteria > other Gammaproteobacteria > Pasteurella)
Derived from the reference map by orthology, which does not show that the pathway is active here.
Class: Metabolism > Metabolism of terpenoids and polyketides

C5 isoprenoid biosynthesis, non-mevalonate pathway (module M00096, partly present)
1) D-Glyceraldehyde 3-phosphate + Pyruvate <=> 1-Deoxy-D-xylulose 5-phosphate. Pyruvate + D-Glyceraldehyde 3-phosphate <=> 1-Deoxy-D-xylulose 5-phosphate + CO2 (R05636, EC 2.2.1.7). Catalysed by 1-deoxy-D-xylulose-5-phosphate synthase: dxs (4362423_00838).
2) 1-Deoxy-D-xylulose 5-phosphate => 2-C-Methyl-D-erythritol 4-phosphate. 2-C-Methyl-D-erythritol 4-phosphate + NADP+ <=> 1-Deoxy-D-xylulose 5-phosphate + NADPH + H+ (R05688, EC 1.1.1.267). Catalysed by 1-deoxy-D-xylulose-5-phosphate reductoisomerase: dxr (4362423_01400).
3) 2-C-Methyl-D-erythritol 4-phosphate => 4-(Cytidine 5'-diphospho)-2-C-methyl-D-erythritol. 2-C-Methyl-D-erythritol 4-phosphate + CTP <=> 4-(Cytidine 5'-diphospho)-2-C-methyl-D-erythritol + Diphosphate (R05633, EC 2.7.7.60). Catalysed by 2-C-methyl-D-erythritol 4-phosphate cytidylyltransferase: ispD (4362423_01685).
4) 4-(Cytidine 5'-diphospho)-2-C-methyl-D-erythritol => 2-Phospho-4-(cytidine 5'-diphospho)-2-C-methyl-D-erythritol. 4-(Cytidine 5'-diphospho)-2-C-methyl-D-erythritol + ATP <=> 2-Phospho-4-(cytidine 5'-diphospho)-2-C-methyl-D-erythritol + ADP (R05634, EC 2.7.1.148). Catalysed by 4-diphosphocytidyl-2-C-methyl-D-erythritol kinase: ispE (4362423_00616).
5) 2-Phospho-4-(cytidine 5'-diphospho)-2-C-methyl-D-erythritol => 2-C-Methyl-D-erythritol 2,4-cyclodiphosphate. 2-Phospho-4-(cytidine 5'-diphospho)-2-C-methyl-D-erythritol <=> 2-C-Methyl-D-erythritol 2,4-cyclodiphosphate + CMP (R05637, EC 4.6.1.12). Catalysed by 2-C-methyl-D-erythritol 2,4-cyclodiphosphate synthase: ispF (4362423_01684).
6) 2-C-Methyl-D-erythritol 2,4-cyclodiphosphate => 1-Hydroxy-2-methyl-2-butenyl 4-diphosphate. 2-C-Methyl-D-erythritol 2,4-cyclodiphosphate + 2 Reduced ferredoxin <=> 1-Hydroxy-2-methyl-2-butenyl 4-diphosphate + H2O + 2 Oxidized ferredoxin (R08689, EC 1.17.7.1). Catalysed by (E)-4-hydroxy-3-methylbut-2-enyl-diphosphate synthase: ispG (4362423_01378). Alternatively: 1-Hydroxy-2-methyl-2-butenyl 4-diphosphate + H2O + Oxidized flavodoxin <=> 2-C-Methyl-D-erythritol 2,4-cyclodiphosphate + Reduced flavodoxin (R10859, EC 1.17.7.3). Catalysed by (E)-4-hydroxy-3-methylbut-2-enyl-diphosphate synthase: ispG.
7) 1-Hydroxy-2-methyl-2-butenyl 4-diphosphate => Isopentenyl diphosphate. 1-Hydroxy-2-methyl-2-butenyl 4-diphosphate + 2 Reduced ferredoxin + 2 H+ <=> Isopentenyl diphosphate + 2 Oxidized ferredoxin + H2O (R05884, EC 1.17.7.4). Catalysed by 4-hydroxy-3-methylbut-2-en-1-yl diphosphate reductase: ispH (4362423_01443).
8) Isopentenyl diphosphate <=> Dimethylallyl diphosphate. Reaction R01123. No gene is listed for this step.

C10-C20 isoprenoid biosynthesis, bacteria (module M00364, partly present)
1) Dimethylallyl diphosphate + Isopentenyl diphosphate => Geranyl diphosphate. Dimethylallyl diphosphate + Isopentenyl diphosphate <=> Diphosphate + Geranyl diphosphate (R01658, EC 2.5.1.1). Catalysed by farnesyl diphosphate synthase: ispA (4362423_00837).
2) Geranyl diphosphate + Isopentenyl diphosphate => trans,trans-Farnesyl diphosphate. Geranyl diphosphate + Isopentenyl diphosphate <=> Diphosphate + trans,trans-Farnesyl diphosphate (R02003, EC 2.5.1.10). Catalysed by farnesyl diphosphate synthase: ispA.
3) trans,trans-Farnesyl diphosphate + Isopentenyl diphosphate => Geranylgeranyl diphosphate. Reaction R02061. No gene is listed for this step.

Further reactions
- Acetyl-CoA <=> Acetoacetyl-CoA. 2 Acetyl-CoA <=> CoA + Acetoacetyl-CoA (R00238, EC 2.3.1.9). Catalysed by acetyl-CoA C-acetyltransferase: thlA (4362423_01899).
- trans-Anhydromevalonate 5-phosphate => Isopentenyl phosphate. trans-Anhydromevalonate 5-phosphate <=> Isopentenyl phosphate + CO2 (R12895, EC 4.1.1.126). Catalysed by flavin prenyltransferase: ubiX (4362423_00704).
- 1-Hydroxy-2-methyl-2-butenyl 4-diphosphate => Dimethylallyl diphosphate. Dimethylallyl diphosphate + 2 Oxidized ferredoxin + H2O <=> 1-Hydroxy-2-methyl-2-butenyl 4-diphosphate + 2 Reduced ferredoxin + 2 H+ (R08210, EC 1.17.7.4). Catalysed by 4-hydroxy-3-methylbut-2-en-1-yl diphosphate reductase: ispH.
- trans,trans-Farnesyl diphosphate => di-trans,poly-cis-Undecaprenyl diphosphate. trans,trans-Farnesyl diphosphate + 8 Isopentenyl diphosphate <=> di-trans,poly-cis-Undecaprenyl diphosphate + 8 Diphosphate (R06447, EC 2.5.1.31). Catalysed by undecaprenyl diphosphate synthase: uppS (4362423_01399).
- trans,trans-Farnesyl diphosphate => all-trans-Octaprenyl diphosphate. trans,trans-Farnesyl diphosphate + 5 Isopentenyl diphosphate <=> all-trans-Octaprenyl diphosphate + 5 Diphosphate (R09248, EC 2.5.1.90). Catalysed by octaprenyl-diphosphate synthase: ispB (4362423_00214).
